Metabolism of xenobiotics by cytochrome P450 in Intestinimonas gabonensis
Subsystem of 1702285.3 (emmamglass/ProbioticsAndWomensHealth), a genome-scale metabolic model of Intestinimonas gabonensis. It holds 5 reactions and 2 genes.
The model file names no subsystems; reactions are grouped by the subsystem or pathway that their identifiers have in BiGG, VMH, KEGG or MetaCyc, so a group may be only a fragment of its pathway.
Gene identifiers with a prefix, such as proc:Ptc2401_00813, appear to be sequence matches in KEGG and can belong to other species.

1. R09415 (rxn16252_c)
   6-[2,3-Dihydroxy-1-(hydroxymethyl)propyl]-1,2-dihydro-7-hydroxy-9-methoxy-cyclopenta[c][1]benzopyran-3,4-dione → 2 H+ + alpha-(1,2-Dihydroxyethyl)-1,2,3,4-tetrahydro-7-hydroxy-9-methoxy-3,4-dioxocyclopenta[c][1]benzopyran-6-acetaldehyde  (cytosol)
   Genes: proc:Ptc2401_00813

2. R09413 (rxn16250_c)
   alpha-(1,2-Dihydroxyethyl)-1,2,3,4-tetrahydro-7-hydroxy-9-methoxy-3,4-dioxocyclopenta[c][1]benzopyran-6-acetaldehyde → 2 H+ + Aflatoxin B1 dialdehyde  (cytosol)
   Genes: proc:Ptc2401_00813

3. R09414 (rxn16251_c)
   6-[2,3-Dihydroxy-1-(hydroxymethyl)propyl]-1,2-dihydro-7-hydroxy-9-methoxy-cyclopenta[c][1]benzopyran-3,4-dione → 2 H+ + 1,2,3,4-Tetrahydro-alpha,7-dihydroxy-beta-(hydroxymethyl)-9-methoxy-3,4-dioxocyclopenta[c][1]benzopyran-6-propanal  (cytosol)
   Genes: proc:Ptc2401_00813

4. R09412 (rxn16249_c)
   1,2,3,4-Tetrahydro-alpha,7-dihydroxy-beta-(hydroxymethyl)-9-methoxy-3,4-dioxocyclopenta[c][1]benzopyran-6-propanal → Aflatoxin B1 dialdehyde + 2 H+  (cytosol)
   Genes: proc:Ptc2401_00813

5. Trichloroethanol:NAD+ oxidoreductase (rxn32682_c), EC 1.1.1.1
   Chloral hydrate + NADH + H+ ⇌ Trichloroethanol + H2O + NAD  (cytosol)
   Genes: tma:TM0920

Genes: proc:Ptc2401_00813, tma:TM0920